Pathway: Phenylalanine, tyrosine and tryptophan biosynthesis - Sulfurovum sp. NBC37-1
KEGG pathway sun00400
Organism: Sulfurovum sp. NBC37-1 (Prokaryotes > Bacteria > Campylobacterota > Sulfurovum)
The steps and any description are KEGG's general ones. This genome's genes are matched to them by orthology.
Class: Metabolism > Amino acid metabolism

[Shikimate pathway, phosphoenolpyruvate + erythrose-4P => chorismate (module M00022, complete in this genome)]
1) Phosphoenolpyruvate + D-Erythrose 4-phosphate => 2-Dehydro-3-deoxy-D-arabino-heptonate 7-phosphate. Phosphoenolpyruvate + D-Erythrose 4-phosphate + H2O <=> 2-Dehydro-3-deoxy-D-arabino-heptonate 7-phosphate + Orthophosphate (R01826, EC 2.5.1.54). Catalysed by 3-deoxy-7-phosphoheptulonate synthase: SUN_0466.
2) 2-Dehydro-3-deoxy-D-arabino-heptonate 7-phosphate => 3-Dehydroquinate. 2-Dehydro-3-deoxy-D-arabino-heptonate 7-phosphate <=> 3-Dehydroquinate + Orthophosphate (R03083, EC 4.2.3.4). Catalysed by 3-dehydroquinate synthase: aroB (SUN_1010).
3) 3-Dehydroquinate <=> 3-Dehydroshikimate. 3-Dehydroquinate <=> 3-Dehydroshikimate + H2O (R03084, EC 4.2.1.10). Catalysed by 3-dehydroquinate dehydratase II: SUN_1038.
4) 3-Dehydroshikimate <=> Shikimate. Shikimate + NADP+ <=> 3-Dehydroshikimate + NADPH + H+ (R02413, EC 1.1.1.25). Catalysed by shikimate dehydrogenase: aroE (SUN_0470).
5) Shikimate => Shikimate 3-phosphate. ATP + Shikimate <=> ADP + Shikimate 3-phosphate (R02412, EC 2.7.1.71). Catalysed by shikimate kinase: SUN_0164.
6) Shikimate 3-phosphate <=> 5-O-(1-Carboxyvinyl)-3-phosphoshikimate. Phosphoenolpyruvate + Shikimate 3-phosphate <=> Orthophosphate + 5-O-(1-Carboxyvinyl)-3-phosphoshikimate (R03460, EC 2.5.1.19). Catalysed by 3-phosphoshikimate 1-carboxyvinyltransferase: aroA (SUN_0549).
7) 5-O-(1-Carboxyvinyl)-3-phosphoshikimate => Chorismate. 5-O-(1-Carboxyvinyl)-3-phosphoshikimate <=> Chorismate + Orthophosphate (R01714, EC 4.2.3.5). Catalysed by chorismate synthase: aroC (SUN_2260).

[Tryptophan biosynthesis, chorismate => tryptophan (module M00023, complete in this genome)]
1) Chorismate => Anthranilate. Chorismate + Ammonia <=> Anthranilate + Pyruvate + H2O (R00985, EC 4.1.3.27). Catalysed by anthranilate synthase component I: SUN_0471; anthranilate synthase component II: SUN_0539. Alternatively: Chorismate + L-Glutamine <=> Anthranilate + Pyruvate + L-Glutamate (R00986, EC 4.1.3.27). Catalysed by anthranilate synthase component I: SUN_0471; anthranilate synthase component II: SUN_0539.
2) Anthranilate <=> N-(5-Phospho-D-ribosyl)anthranilate. N-(5-Phospho-D-ribosyl)anthranilate + Diphosphate <=> Anthranilate + 5-Phospho-alpha-D-ribose 1-diphosphate (R01073, EC 2.4.2.18). Catalysed by anthranilate phosphoribosyltransferase: SUN_1586.
3) N-(5-Phospho-D-ribosyl)anthranilate <=> 1-(2-Carboxyphenylamino)-1-deoxy-D-ribulose 5-phosphate (R03509, EC 5.3.1.24). Catalysed by phosphoribosylanthranilate isomerase: SUN_2155.
4) 1-(2-Carboxyphenylamino)-1-deoxy-D-ribulose 5-phosphate <=> Indoleglycerol phosphate. 1-(2-Carboxyphenylamino)-1-deoxy-D-ribulose 5-phosphate <=> Indoleglycerol phosphate + CO2 + H2O (R03508, EC 4.1.1.48). Catalysed by indole-3-glycerol phosphate synthase: SUN_1695.
5) Indoleglycerol phosphate <=> L-Tryptophan. L-Serine + Indoleglycerol phosphate <=> L-Tryptophan + D-Glyceraldehyde 3-phosphate + H2O (R02722, EC 4.2.1.20). Catalysed by tryptophan synthase alpha chain: trpA (SUN_2098); tryptophan synthase beta chain: SUN_0653, SUN_1813.

[Tyrosine biosynthesis, chorismate => HPP => tyrosine (module M00025, partly present)]
1) Chorismate <=> Prephenate (R01715, EC 5.4.99.5). Catalysed by chorismate mutase / prephenate dehydratase: pheA (SUN_2057).
2) Prephenate <=> 3-(4-Hydroxyphenyl)pyruvate. Prephenate + NAD+ <=> 3-(4-Hydroxyphenyl)pyruvate + CO2 + NADH + H+ (R01728, EC 1.3.1.12). Catalysed by prephenate dehydrogenase: SUN_1998.
3) 3-(4-Hydroxyphenyl)pyruvate <=> L-Tyrosine. L-Tyrosine + 2-Oxoglutarate <=> 3-(4-Hydroxyphenyl)pyruvate + L-Glutamate (R00734, EC 2.6.1.1, 2.6.1.9). Catalysed by aspartate aminotransferase: SUN_1362; histidinol-phosphate aminotransferase: hisC (SUN_2056).

[Further reactions]
  Prephenate => Phenylpyruvate. Prephenate <=> Phenylpyruvate + H2O + CO2 (R01373, EC 4.2.1.51). Catalysed by chorismate mutase / prephenate dehydratase: pheA.
  Phenylpyruvate <=> L-Phenylalanine. L-Phenylalanine + 2-Oxoglutarate <=> Phenylpyruvate + L-Glutamate (R00694, EC 2.6.1.1, 2.6.1.9). Catalysed by aspartate aminotransferase: SUN_1362; histidinol-phosphate aminotransferase: hisC.
  L-Arogenate => L-Phenylalanine. L-Arogenate <=> L-Phenylalanine + H2O + CO2 (R00691, EC 4.2.1.51). Catalysed by chorismate mutase / prephenate dehydratase: pheA.
  Indoleglycerol phosphate <=> Indole. Indoleglycerol phosphate <=> Indole + D-Glyceraldehyde 3-phosphate (R02340, EC 4.2.1.20). Catalysed by tryptophan synthase alpha chain: trpA; tryptophan synthase beta chain: SUN_0653, SUN_1813.
  Indole => L-Tryptophan. L-Serine + Indole <=> L-Tryptophan + H2O (R00674, EC 4.2.1.20). Catalysed by tryptophan synthase alpha chain: trpA; tryptophan synthase beta chain: SUN_0653, SUN_1813.
  D-Fructose 1,6-bisphosphate => 6-Deoxy-5-ketofructose 1-phosphate. Methylglyoxal + D-Fructose 1,6-bisphosphate <=> D-Glyceraldehyde 3-phosphate + 6-Deoxy-5-ketofructose 1-phosphate (R10049, EC 2.2.1.11). Catalysed by fructose-bisphosphate aldolase / 6-deoxy-5-ketofructose 1-phosphate synthase: fbaB (SUN_1211).
  D-Fructose 1-phosphate => 6-Deoxy-5-ketofructose 1-phosphate. Methylglyoxal + D-Fructose 1-phosphate <=> D-Glyceraldehyde + 6-Deoxy-5-ketofructose 1-phosphate (R10050, EC 2.2.1.11). Catalysed by fructose-bisphosphate aldolase / 6-deoxy-5-ketofructose 1-phosphate synthase: fbaB.

[Modules complete in this genome]
  Shikimate pathway, phosphoenolpyruvate + erythrose-4P => chorismate (M00022)
  Tryptophan biosynthesis, chorismate => tryptophan (M00023)
